# D-Amino acid metabolism - Halorhodospira halophila
KEGG pathway hha00470
Organism: Halorhodospira halophila (Prokaryotes > Bacteria > other Gammaproteobacteria > Halorhodospira)
Derived from the reference map by orthology, which does not show that the pathway is active here.
Class: Metabolism > Metabolism of other amino acids

Reactions:
  D-Ornithine <=> 5-Amino-2-oxopentanoic acid. D-Ornithine + 2-Oxo acid <=> 5-Amino-2-oxopentanoic acid + D-Amino acid (R02459, EC 2.6.1.21). Catalysed by D-alanine transaminase: Hhal_1013.
  D-Arginine <=> 5-Guanidino-2-oxopentanoate. D-Arginine + 2-Oxo acid <=> 5-Guanidino-2-oxopentanoate + D-Amino acid (R02924, EC 2.6.1.21). Catalysed by D-alanine transaminase: Hhal_1013.
  L-Alanine <=> D-Alanine (R00401, EC 5.1.1.1). Catalysed by alanine racemase: Hhal_0652.
  D-Alanine <=> Pyruvate. D-Alanine + 2-Oxoglutarate <=> Pyruvate + D-Glutamate (R01148, EC 2.6.1.21). Catalysed by D-alanine transaminase: Hhal_1013.
  D-Alanine => D-Alanyl-D-alanine. ATP + 2 D-Alanine <=> ADP + Orthophosphate + D-Alanyl-D-alanine (R01150, EC 6.3.2.4). Catalysed by D-alanine-D-alanine ligase: Hhal_2088, Hhal_1501.
  D-Alanine <=> Pyruvate. D-Amino acid + Pyruvate <=> 2-Oxo acid + D-Alanine (R01344, EC 2.6.1.21). Catalysed by D-alanine transaminase: Hhal_1013.
  D-Glutamate => UDP-N-acetylmuramoyl-L-alanyl-D-glutamate. ATP + UDP-N-acetylmuramoyl-L-alanine + D-Glutamate <=> ADP + Orthophosphate + UDP-N-acetylmuramoyl-L-alanyl-D-glutamate (R02783, EC 6.3.2.9). Catalysed by UDP-N-acetylmuramoylalanine--D-glutamate ligase: Hhal_2093.
  D-Phenylalanine => Phenylpyruvate. D-Phenylalanine + H2O + Quinone <=> Phenylpyruvate + Ammonia + Hydroquinone (R01374, EC 1.4.5.1). Catalysed by D-amino-acid dehydrogenase: Hhal_1817.
  D-Phenylalanine <=> Phenylpyruvate. D-Phenylalanine + 2-Oxoglutarate <=> Phenylpyruvate + D-Glutamate (R01582, EC 2.6.1.21). Catalysed by D-alanine transaminase: Hhal_1013.
  LL-2,6-Diaminoheptanedioate <=> meso-2,6-Diaminoheptanedioate (R02735, EC 5.1.1.7). Catalysed by diaminopimelate epimerase: Hhal_1200.
  meso-2,6-Diaminoheptanedioate => L-Lysine. meso-2,6-Diaminoheptanedioate <=> L-Lysine + CO2 (R00451, EC 4.1.1.20). Catalysed by diaminopimelate decarboxylase: Hhal_1199, Hhal_1565.
  D-Lysine => 6-Amino-2-oxohexanoate. D-Lysine + 2-Oxo acid <=> 6-Amino-2-oxohexanoate + D-Amino acid (R02851, EC 2.6.1.21). Catalysed by D-alanine transaminase: Hhal_1013.
